Pathway: Glyoxylate and dicarboxylate metabolism - Empedobacter stercoris
KEGG pathway este00630
Organism: Empedobacter stercoris (Prokaryotes > Bacteria > Bacteroidota > Empedobacter)
Derived from the reference map by orthology, which does not show that the pathway is active here.
Class: Metabolism > Carbohydrate metabolism

Glyoxylate cycle (module M00012, partly present):
1. Acetyl-CoA + Oxaloacetate <=> Citrate. Citrate + CoA <=> Acetyl-CoA + H2O + Oxaloacetate (R00351, EC 2.3.3.1). Catalysed by citrate synthase: HNV03_01325.
2. Citrate <=> cis-Aconitate. Citrate <=> cis-Aconitate + H2O (R01325, EC 4.2.1.3). Catalysed by aconitate hydratase 2 / 2-methylisocitrate dehydratase: HNV03_11375; aconitate hydratase A / 2-methylisocitrate dehydratase: HNV03_11370.
3. cis-Aconitate <=> Isocitrate. Isocitrate <=> cis-Aconitate + H2O (R01900, EC 4.2.1.3). Catalysed by aconitate hydratase 2 / 2-methylisocitrate dehydratase: HNV03_11375; aconitate hydratase A / 2-methylisocitrate dehydratase: HNV03_11370.
4. Isocitrate => Glyoxylate. Isocitrate <=> Succinate + Glyoxylate (R00479, EC 4.1.3.1). Catalysed by isocitrate/methylisocitrate lyase: aceA (HNV03_03930).
5. Acetyl-CoA + Glyoxylate <=> (S)-Malate. (S)-Malate + CoA <=> Acetyl-CoA + H2O + Glyoxylate (R00472, EC 2.3.3.9). Catalysed by malate synthase: aceB (HNV03_03935).
6. (S)-Malate <=> Oxaloacetate. Reaction R00342. No gene is listed for this step.

Propanoyl-CoA metabolism, propanoyl-CoA => succinyl-CoA (module M00741, partly present):
1. Propanoyl-CoA => (S)-Methylmalonyl-CoA. Reaction R01859. No gene is listed for this step.
2. (S)-Methylmalonyl-CoA => (R)-Methylmalonyl-CoA. (R)-Methylmalonyl-CoA <=> (S)-Methylmalonyl-CoA (R02765, EC 5.1.99.1). Catalysed by methylmalonyl-CoA/ethylmalonyl-CoA epimerase: mce (HNV03_01805).
3. (R)-Methylmalonyl-CoA <=> Succinyl-CoA (R00833, EC 5.4.99.2). Catalysed by methylmalonyl-CoA mutase: HNV03_03980, scpA (HNV03_11570).

Further reactions:
  Acetyl-CoA => Acetoacetyl-CoA. 2 Acetyl-CoA <=> CoA + Acetoacetyl-CoA (R00238, EC 2.3.1.9). Catalysed by acetyl-CoA C-acetyltransferase: HNV03_02435.
  (2S)-Ethylmalonyl-CoA <=> (2R)-Ethylmalonyl-CoA (R09979, EC 5.1.99.1). Catalysed by methylmalonyl-CoA/ethylmalonyl-CoA epimerase: mce.
  Hydrogen peroxide => Oxygen. 2 Hydrogen peroxide <=> Oxygen + 2 H2O (R00009, EC 1.11.1.6). Catalysed by catalase: HNV03_04205, HNV03_04965.
  Glycine => L-Serine. 5,10-Methylenetetrahydrofolate + Glycine + H2O <=> Tetrahydrofolate + L-Serine (R00945, EC 2.1.2.1). Catalysed by glycine hydroxymethyltransferase: HNV03_09955.
  Hydroxypyruvate => D-Glycerate. D-Glycerate + NAD+ <=> Hydroxypyruvate + NADH + H+ (R01388, EC 1.1.1.81). Catalysed by glyoxylate/hydroxypyruvate reductase: HNV03_03745.
  Hydroxypyruvate => D-Glycerate. D-Glycerate + NADP+ <=> Hydroxypyruvate + NADPH + H+ (R01392, EC 1.1.1.79, 1.1.1.81). Catalysed by glyoxylate/hydroxypyruvate reductase: HNV03_03745.
  Glycine => Ammonia. Glycine + Tetrahydrofolate + NAD+ <=> 5,10-Methylenetetrahydrofolate + Ammonia + CO2 + NADH + H+ (R01221, EC 1.4.1.27). Catalysed by glycine cleavage system P protein (glycine dehydrogenase): gcvP (HNV03_01365); dihydrolipoyl dehydrogenase: lpdA (HNV03_03860), lpdA (HNV03_04460); glycine cleavage system T protein (aminomethyltransferase): gcvT (HNV03_08565); glycine cleavage system H protein: gcvH (HNV03_10210).
  Glycolate <=> Glyoxylate. Glycolate + NADP+ <=> Glyoxylate + NADPH + H+ (R00465, EC 1.1.1.79). Catalysed by glyoxylate/hydroxypyruvate reductase: HNV03_03745.
  L-Glutamate => L-Glutamine. ATP + L-Glutamate + Ammonia <=> ADP + Orthophosphate + L-Glutamine (R00253, EC 6.3.1.2). Catalysed by glutamine synthetase: HNV03_01065.
  Acetate => Acetyl-CoA. ATP + Acetate + CoA <=> AMP + Diphosphate + Acetyl-CoA (R00235, EC 6.2.1.1). Catalysed by acetyl-CoA synthetase: acs (HNV03_08065).

Modules complete in this genome:
  Glycine cleavage system (M00621)
